Type III secretion system in Acetobacterium woodii DSM 1030

Genome GCF_000247605.1 (Clostridia); 5 of 37 orthologous groups present.

- SctL, Flagellar biosynthesis/Type III secretion system stator protein FliH/YscL/OrgB/HrpE, SctL family (COG1317): AWO_RS12655 (WP_014356816.1, 260 aa)
- SctN, Flagellar biosynthesis/Type III secretion system ATPase FliI/YscN/InvC/EscN, SctN family (COG1157): AWO_RS12650 (WP_014356815.1, 434 aa)
- SctQ, Flagellar biosynthesis/Type III secretion system protein FliN/YscQ/SpaO/HrcQ, SctQ family (COG1886): AWO_RS12925 (WP_014356870.1, 377 aa)
- YlqH, Type III secretion system substrate exporter, FlhB-like (COG2257): AWO_RS12715 (WP_014356828.1, 116 aa)
- YopM, Type III secretion system effector YopM, contains leucine-rich repeats (COG4886): AWO_RS02400 (WP_014354872.1, 426 aa)
Not found in this genome: FlgN (COG3418), MltE (COG0741), LcrH (COG6021), LcrQ (COG6030), SctA (COG6009), SctB (COG6010), SctD (COG6011), SctE (COG5613), SctF (COG6012), SctG (COG3126), SctI (COG6013), SctJ (COG4669), SctK (COG6014), SctO (COG6015), SctP (COG6016), SctR (COG4790), SctS (COG4794), SctT (COG4791), SctU (COG4792), SctV (COG4789), SctW (COG6017), SycN (COG6023), TyeA (COG6024), YopE (COG6025), YopH (COG5599), YopP (COG6026), YopR (COG6028), YopT (COG6029), YscB (COG6020), YscE (COG6019), YscG (COG6018), YscX (COG6022)
